L-valine biosynthesis in Dyella telluris

Class: Amino-acid biosynthesis. Proteins placed by automatic annotation (unreviewed entries).

Sub-pathway: L-valine from pyruvate
Step 1 of 4: acetolactate synthase (EC 2.2.1.6). Genes: ilvN (H8F01_10855, A0A7G8Q9V5), ilvB (H8F01_10860, A0A7G8QAH0)
  2 pyruvate + H(+) = (2S)-2-acetolactate + CO2 [RHEA:25249]
Step 2 of 4: ketol-acid reductoisomerase (NADP(+)) (EC 1.1.1.86); ketol-acid reductoisomerase [NAD(P)(+)] (EC 1.1.1.383). Genes: ilvC (H8F01_10865, A0A7G8Q9V6)
  (2R)-2,3-dihydroxy-3-methylbutanoate + NADP(+) = (2S)-2-acetolactate + NADPH + H(+) [RHEA:22068]
  (2R,3R)-2,3-dihydroxy-3-methylpentanoate + NADP(+) = (S)-2-ethyl-2-hydroxy-3-oxobutanoate + NADPH + H(+) [RHEA:13493]
Step 3 of 4: dihydroxy-acid dehydratase (EC 4.2.1.9). Genes: ilvD (H8F01_10870, A0A7G8Q9V7)
  (2R,3R)-2,3-dihydroxy-3-methylpentanoate = (S)-3-methyl-2-oxopentanoate + H2O [RHEA:27694]
  (2R)-2,3-dihydroxy-3-methylbutanoate = 3-methyl-2-oxobutanoate + H2O [RHEA:24809]
Step 4 of 4: branched-chain-amino-acid transaminase (EC 2.6.1.42). Genes: ilvE (H8F01_12935, A0A7G8PZS7)
  L-leucine + 2-oxoglutarate = 4-methyl-2-oxopentanoate + L-glutamate [RHEA:18321]
  L-valine + 2-oxoglutarate = 3-methyl-2-oxobutanoate + L-glutamate [RHEA:24813]
  L-isoleucine + 2-oxoglutarate = (S)-3-methyl-2-oxopentanoate + L-glutamate [RHEA:24801]
Step 4 of 4: branched-chain-amino-acid transaminase (EC 2.6.1.42). Genes: ilvE (H8F01_10890, A0A7G8Q9W1)
  L-isoleucine + 2-oxoglutarate = (S)-3-methyl-2-oxopentanoate + L-glutamate [RHEA:24801]
  L-leucine + 2-oxoglutarate = 4-methyl-2-oxopentanoate + L-glutamate [RHEA:18321]
  L-valine + 2-oxoglutarate = 3-methyl-2-oxobutanoate + L-glutamate [RHEA:24813]
